Photobacterium_phosphoreum_S49_bc44_testmultiplegenomes (TheMEMOLab/SalmonMicrobialGenomeAtlas_SMGA): Cholesterol metabolism
Organism: Photobacterium phosphoreum
4 reactions and 4 genes.

1. Dimethylallyltranstransferase (DMATT), EC 2.5.1.1
   Dimethylallyl diphosphate + Isopentenyl diphosphate → Geranyl diphosphate + Diphosphate  (cytosol)
   Genes: Photobacterium_phosphoreum_S49_bc44__testmultiplegenomes.RAST.CDS.1181

2. Geranyltranstransferase (GRTT), EC 2.5.1.10
   Geranyl diphosphate + Isopentenyl diphosphate → Farnesyl diphosphate + Diphosphate  (cytosol)
   Genes: Photobacterium_phosphoreum_S49_bc44__testmultiplegenomes.RAST.CDS.1181

3. Farnesyltranstransferase (Trans, Trans, Cis-Geranylgeranyl Diphosphate-Generating) (FT), EC 2.5.1.-
   Farnesyl diphosphate + Isopentenyl diphosphate → Diphosphate + trans,trans,cis-Geranylgeranyl diphosphate  (cytosol)
   Genes: Photobacterium_phosphoreum_S49_bc44__testmultiplegenomes.RAST.CDS.2588 or Photobacterium_phosphoreum_S49_bc44__testmultiplegenomes.RAST.CDS.2589

4. Octaprenyl pyrophosphate synthase (OCTDPS), EC 2.5.1.90
   Farnesyl diphosphate + 5 Isopentenyl diphosphate → all-trans-Octaprenyl diphosphate + 5 Diphosphate  (cytosol)
   Genes: Photobacterium_phosphoreum_S49_bc44__testmultiplegenomes.RAST.CDS.1580

Genes: Photobacterium_phosphoreum_S49_bc44__testmultiplegenomes.RAST.CDS.1181, Photobacterium_phosphoreum_S49_bc44__testmultiplegenomes.RAST.CDS.2588, Photobacterium_phosphoreum_S49_bc44__testmultiplegenomes.RAST.CDS.2589, Photobacterium_phosphoreum_S49_bc44__testmultiplegenomes.RAST.CDS.1580